Cell wall organisation > Casparian strip formation
Manihot esculenta, MapMan bin assignment (MapMan store resource 540)

Identifier: 21.10
Parent bin: Cell wall organisation
Child terms with annotated genes: Cell wall organisation > Casparian strip formation > SCHENGEN (SGN) signal transduction chain (7); Cell wall organisation > Casparian strip formation > regulatory protein (MYB36) (1); Cell wall organisation > Casparian strip formation > regulatory protein (ESB1) (2); Cell wall organisation > Casparian strip formation > lignin polymerization scaffold protein (CASP) (7)

Cell wall organisation > Casparian strip formation > SCHENGEN (SGN) signal transduction chain (7):
LOC110605485, LOC110609718, LOC110611036, LOC110613871, LOC110616956, LOC110625520, manes.s089900

Cell wall organisation > Casparian strip formation > regulatory protein (MYB36) (1):
- LOC110618160 (transcription factor MYB36)

Cell wall organisation > Casparian strip formation > regulatory protein (ESB1) (2):
LOC110618404, LOC110624848

Cell wall organisation > Casparian strip formation > lignin polymerization scaffold protein (CASP) (7):
LOC110614911, LOC110619980, LOC110621888, LOC110605527, LOC110619932, LOC110627184, LOC122721203
